One subsystem of EMBL GEMs Deinococcus reticulitermitis CGMCC 1 10218, a genome-scale metabolic model of Deinococcus reticulitermitis CGMCC 1 10218: 13 reactions and 14 genes.
The model file names no subsystems; reactions are grouped by the subsystem or pathway that their identifiers have in BiGG, VMH, KEGG or MetaCyc, so a group may be only a fragment of its pathway.

1. 1-(5-phosphoribosyl)-5-[(5-phosphoribosylamino)methylideneamino)imidazole-4-carboxamide isomerase, EC 5.3.1.16
   1-(5-Phosphoribosyl)-5-[(5-phosphoribosylamino)methylideneamino]imidazole-4-carboxamide ⇌ 5-[(5-phospho-1-deoxyribulos-1-ylamino)methylideneamino]-1-(5-phosphoribosyl)imidazole-4-carboxamide  (cytosol)
   Genes: WP_092264519.1

2. Imidazole-glycerol-3-phosphate synthase, EC 4.1.3.-
   L-Glutamine + 5-[(5-phospho-1-deoxyribulos-1-ylamino)methylideneamino]-1-(5-phosphoribosyl)imidazole-4-carboxamide → 5-Amino-1-(5-Phospho-D-ribosyl)imidazole-4-carboxamide + D-erythro-1-(Imidazol-4-yl)glycerol 3-phosphate + L-Glutamate + H+  (cytosol)
   Genes: WP_092263758.1 or (WP_092263758.1 and WP_092265396.1)

3. Imidazoleglycerol-phosphate dehydratase, EC 4.2.1.19
   D-erythro-1-(Imidazol-4-yl)glycerol 3-phosphate → H2O + 3-(Imidazol-4-yl)-2-oxopropyl phosphate  (cytosol)
   Genes: WP_092265395.1

4. Histidinol-phosphate transaminase, EC 2.6.1.9
   L-Glutamate + 3-(Imidazol-4-yl)-2-oxopropyl phosphate → 2-Oxoglutarate + L-Histidinol phosphate  (cytosol)
   Genes: WP_092264875.1

5. Histidinol-phosphatase, EC 3.1.3.15
   H2O + L-Histidinol phosphate → L-Histidinol + Phosphate  (cytosol)
   Genes: WP_092263478.1 or WP_092263797.1

6. Histidinol dehydrogenase, EC 1.1.1.23
   H2O + L-Histidinol + 2 Nicotinamide adenine dinucleotide → 3 H+ + L-Histidine + 2 Nicotinamide adenine dinucleotide - reduced  (cytosol)
   Genes: WP_092263978.1

7. Histidase r, EC 4.3.1.3
   L-Histidine → Ammonium + Urocanate  (cytosol)
   Genes: WP_092264356.1

8. Urocanase, EC 4.2.1.49
   H2O + Urocanate → 4-Imidazolone-5-propanoate  (cytosol)
   Genes: WP_092264352.1

9. Imidazolonepropionase, EC 3.5.2.7
   H2O + 4-Imidazolone-5-propanoate → H+ + N-Formimidoyl-L-glutamate  (cytosol)
   Genes: WP_092264355.1

10. Formimidoylglutamase, EC 3.5.3.8
   H+ + H2O + N-Formimidoyl-L-glutamate → L-Glutamate + Formamide  (cytosol)

11. Phosphoribosylpyrophosphate synthetase, EC 2.7.6.1
   ATP + Alpha-D-Ribose 5-phosphate ⇌ AMP + H+ + 5-Phospho-alpha-D-ribose 1-diphosphate  (cytosol)
   Genes: WP_092263632.1

12. ATP phosphoribosyltransferase, EC 2.4.2.17
   ATP + 5-Phospho-alpha-D-ribose 1-diphosphate → Diphosphate + 1-(5-Phosphoribosyl)-ATP  (cytosol)
   Genes: WP_092262933.1

13. Phosphoribosyl-ATP pyrophosphatase, EC 3.6.1.31
   H2O + 1-(5-Phosphoribosyl)-ATP → H+ + Diphosphate + 1-(5-Phosphoribosyl)-AMP  (cytosol)
   Genes: WP_092263759.1

Subsystem: Histidine metabolism